Organism: Zea mays

Ligands in cell-cell communication lists:
- A0A0A0Z0N3: listed by PlantPhoneDB; from orthologs
- A0A3L6DCB3: listed by PlantPhoneDB; from orthologs
- A0A3L6DD18: listed by PlantPhoneDB; from orthologs
- A0A3L6DIG4: listed by PlantPhoneDB; from orthologs
- A0A3L6DVG0: listed by PlantPhoneDB; from orthologs
- A0A3L6EP32: listed by PlantPhoneDB; from orthologs
- A0A3L6EPR1: listed by PlantPhoneDB; from orthologs
- A0A3L6EV15: listed by PlantPhoneDB; from orthologs
- A0A3L6FBC1: listed by PlantPhoneDB; from orthologs
- A0A3L6FSD5: listed by PlantPhoneDB; from orthologs
- A0A3L6FZE4: listed by PlantPhoneDB; from orthologs
- B4FLW5: listed by PlantPhoneDB; from orthologs
- B6SHW9: listed by PlantPhoneDB; from orthologs
- B6SJU5: listed by PlantPhoneDB; from orthologs
- B6T484: listed by PlantPhoneDB; from orthologs
- B6TCF2: listed by PlantPhoneDB; from orthologs
- B6U4D1: listed by PlantPhoneDB; from orthologs
- K7UBK6: listed by PlantPhoneDB; from orthologs
- LOC100272368: listed by PlantPhoneDB; from orthologs
- LOC103639167: listed by PlantPhoneDB; from orthologs
- LOC103645929: listed by PlantPhoneDB; from orthologs
- LOC103647533: listed by PlantPhoneDB; from orthologs
- MPK6-1: listed by PlantPhoneDB; from orthologs
- MPK7: listed by PlantPhoneDB; from orthologs
- Q2PYM8: listed by PlantPhoneDB; from orthologs
- Q41752: listed by PlantPhoneDB; from orthologs
- polyubiquitin: listed by PlantPhoneDB; from orthologs
- simk1: listed by PlantPhoneDB; from orthologs

Receptor: LOC100193715